Organism: Aureibaculum algae 10Alg 115, genome GCF_006065315.1 (Bacteroidota); 17 of 17 orthologous groups of one pathway present.

- PorK, Type IX secretion system/gliding motility periplasmic component PorK/GldK, forms PorK-PorN ring (COG6063): FF125_RS04950 (WP_138948738.1, 461 aa)
- PorL, Type IX secretion system/gliding motility motor stator component PorL/GldL (COG6064): FF125_RS04945 (WP_138948737.1, 216 aa)
- PorM, Type IX secretion system/gliding motility motor rotor component PorM/GldM (COG6065): FF125_RS04940 (WP_138948736.1, 514 aa)
- PorN, Type IX secretion system/gliding motility periplasmic component PorN/GldN, forms PorK-PorN ring (COG6066): FF125_RS04935 (WP_138948735.1, 301 aa)
- PorP, Outer membrane porin, includes type IX secretion system component PorP/SprF (COG6067): FF125_RS01330 (WP_138948096.1, 309 aa), FF125_RS01340 (WP_138948098.1, 309 aa), FF125_RS03090 (WP_138948402.1, 331 aa), FF125_RS04905 (WP_138948730.1, 310 aa), FF125_RS07345 (WP_138949152.1, 308 aa), FF125_RS12795 (WP_138950132.1, 321 aa)
- PorQ, Type IX secretion system outer membrane component PorQ (COG6068): FF125_RS06030 (WP_138948921.1, 343 aa)
- PorT, Type IX secretion system outer membrane porin PorT/SprT, contains beta-barrel domain (COG6069): FF125_RS01495 (WP_138948124.1, 228 aa), FF125_RS06605 (WP_138949018.1, 178 aa), FF125_RS07340 (WP_138949151.1, 193 aa), FF125_RS08505 (WP_138949364.1, 214 aa), FF125_RS09615 (WP_138949569.1, 215 aa), FF125_RS14420 (WP_138950426.1, 397 aa), FF125_RS14435 (WP_138950429.1, 198 aa), FF125_RS20460 (WP_138951916.1, 232 aa)
- PorU, Type IX secretion system sortase component PorU (COG6070): FF125_RS15890 (WP_138950723.1, 1157 aa)
- PorV, Type IX secretion system outer membrane component PorV/LptO (COG6071): FF125_RS10460 (WP_138949719.1, 370 aa), FF125_RS15895 (WP_138950725.1, 379 aa)
- PorW, Type IX secretion system component PorW/SprE, contains TPR repeats (COG6072): FF125_RS04355 (WP_138948631.1, 715 aa)
- Plug, Type IX secretion system periplasmic plug component (COG6074): FF125_RS17995 (WP_175418956.1, 407 aa)
- PorX, Response regulator PorX of type IX secretion system, combines REC and PglZ domains (COG6076): FF125_RS12505 (WP_138950079.1, 514 aa)
- SprA, Type IX secretion system outer membrane translocon component Sov/SprA (COG6073): FF125_RS03415 (WP_250629673.1, 2388 aa)
- SprB, Cell surface protein, contains SprB repeat of type IX secretion system (COG6075): FF125_RS12800 (WP_175418923.1, 1098 aa), FF125_RS20335 (WP_138951871.1, 1993 aa)
- CTD-A, Type IX system secreted protein, contains C-terminal sorting domain type A (COG6083): FF125_RS00565 (WP_138947957.1, 114 aa), FF125_RS00835 (WP_138948009.1, 459 aa), FF125_RS04060 (WP_138948577.1, 455 aa), FF125_RS04090 (WP_138948583.1, 711 aa), FF125_RS04230 (WP_138948609.1, 1134 aa), FF125_RS06520 (WP_138949005.1, 1077 aa), FF125_RS07170 (WP_138949120.1, 495 aa), FF125_RS08640 (WP_138949390.1, 519 aa), FF125_RS08900 (WP_138949438.1, 273 aa), FF125_RS09625 (WP_138949571.1, 532 aa), FF125_RS10580 (WP_138949740.1, 274 aa), FF125_RS10755 (WP_138949769.1, 458 aa), FF125_RS11405 (WP_138949890.1, 728 aa), FF125_RS12130 (WP_138950013.1, 1436 aa), FF125_RS12560 (WP_138950089.1, 349 aa), FF125_RS12895 (WP_138950151.1, 504 aa), FF125_RS14695 (WP_138950476.1, 432 aa), FF125_RS15055 (WP_138950533.1, 528 aa), FF125_RS15100 (WP_138950542.1, 159 aa), FF125_RS15475 (WP_138950607.1, 412 aa), FF125_RS15520 (WP_138950619.1, 398 aa), FF125_RS16235 (WP_138950769.1, 860 aa), FF125_RS17545 (WP_138950996.1, 841 aa), FF125_RS17640 (WP_175418954.1, 309 aa), FF125_RS17665 (WP_138951020.1, 908 aa), FF125_RS18040 (WP_138951114.1, 435 aa), FF125_RS19385 (WP_138951568.1, 1166 aa), FF125_RS19930 (WP_138951733.1, 412 aa), FF125_RS20035 (WP_138951772.1, 639 aa), FF125_RS20115 (WP_138951795.1, 146 aa), FF125_RS20160 (WP_175418974.1, 306 aa), FF125_RS20335 (WP_138951871.1, 1993 aa), FF125_RS20475 (WP_175418976.1, 563 aa), FF125_RS20520 (WP_138951928.1, 424 aa), FF125_RS20975 (WP_138952053.1, 948 aa), FF125_RS21645 (WP_138952280.1, 433 aa)
- CTD-B, Type IX system secreted protein, contains C-terminal sorting domain type B (COG6085): FF125_RS01325 (WP_138948095.1, 6338 aa), FF125_RS01335 (WP_138948097.1, 2451 aa), FF125_RS03085 (WP_138948401.1, 891 aa), FF125_RS04900 (WP_175418870.1, 989 aa), FF125_RS07110 (WP_138949109.1, 382 aa), FF125_RS07350 (WP_138949153.1, 1368 aa), FF125_RS12800 (WP_175418923.1, 1098 aa), FF125_RS13010 (WP_138950170.1, 681 aa), FF125_RS20890 (WP_138952018.1, 835 aa)
- CTD-C, Type IX system secreted protein, contains C-terminal sorting domain type C (COG6086): FF125_RS19400 (WP_138951573.1, 755 aa)

Pathway or system: Type IX secretion/gliding motility system.
